One subsystem of EMBL GEMs Pseudonocardia spinosispora DSM 44797, a genome-scale metabolic model of Pseudonocardia spinosispora DSM 44797: 7 reactions and 16 genes.
The model file names no subsystems; reactions are grouped by the subsystem or pathway that their identifiers have in BiGG, VMH, KEGG or MetaCyc, so a group may be only a fragment of its pathway.

1. Alanine racemase, EC 5.1.1.1
   L-Alanine <=> D-Alanine  (cytosol)
   Genes: WP_028937592.1

2. L-alanine transaminase, EC 2.6.1.2
   2-Oxoglutarate + L-Alanine <=> L-Glutamate + Pyruvate  (cytosol)
   Genes: WP_028932305.1 or WP_028936366.1 or WP_028937551.1 or WP_037075276.1

3. Aspartate transaminase, EC 2.6.1.1
   2-Oxoglutarate + L-Aspartate <=> L-Glutamate + Oxaloacetate  (cytosol)
   Genes: WP_028937665.1 or WP_051342390.1 or WP_051343362.1 or WP_084216427.1

4. L-asparaginase, EC 3.5.1.38
   L-Asparagine + H2O => L-Aspartate + Ammonium  (cytosol)
   Genes: WP_051343108.1

5. Asparagine synthase (glutamine-hydrolysing), EC 6.3.5.4
   L-Aspartate + ATP + L-Glutamine + H2O => AMP + L-Asparagine + L-Glutamate + H+ + Diphosphate  (cytosol)
   Genes: WP_028932812.1 or WP_028933368.1 or WP_028934962.1 or WP_028938196.1

6. L-aspartate oxidase, EC 1.4.3.2
   L-Aspartate + H2O + O2 => Hydrogen peroxide + Ammonium + Oxaloacetate  (cytosol)
   Genes: WP_037075335.1

7. L-aspartase, EC 4.3.1.1
   L-Aspartate => Fumarate + Ammonium  (cytosol)
   Genes: WP_037074706.1

Subsystem: Alanine and Aspartate Metabolism